PWY-8275 in Enterocloster clostridioformis
Subsystem of YL32 (AGStecher/OMM12-Resource), a genome-scale metabolic model of Enterocloster clostridioformis. It holds 3 reactions.

- H+ + CO2 + Acetyl-CoA + 2 Reducedferredoxin <-> Pyruvate + CoA + 2 Oxidizedferredoxin in the cytosol. pyruvate ferredoxin oxidoreductase (EC 1.2.7.1, 1.2.7.2), no gene assigned.
- 2 H+ + Pyruvate + FMN + CoA -> CO2 + Acetyl-CoA + FMNH2 in the cytosol. PDH2 (EC 1.2.7.1, 1.2.7.2), no gene assigned.
- CoA + 2-Oxobutyrate + 2 Oxidizedferredoxin -> H+ + CO2 + Propionyl-CoA + 2 Reducedferredoxin in the cytosol. 2-oxobutanoate:ferredoxin 2-oxidoreductase (CoA-propionylating) (EC 1.2.7.1, 1.2.7.2), no gene assigned.